Pathway: Glycolysis / Gluconeogenesis - Guptibacillus hwajinpoensis
KEGG pathway phj00010
Organism: Guptibacillus hwajinpoensis (Prokaryotes > Bacteria > Bacilli > Guptibacillus)
Genes are placed on KEGG's reference pathway by orthology. The organism may not use every step.
Class: Metabolism > Carbohydrate metabolism

Glycolysis is the process of converting glucose into pyruvate and generating small amounts of ATP (energy) and NADH (reducing power). It is a central pathway that produces important precursor metabolites: six-carbon compounds of glucose-6P and fructose-6P and three-carbon compounds of glycerone-P, glyceraldehyde-3P, glycerate-3P, phosphoenolpyruvate, and pyruvate. Acetyl-CoA, another important precursor metabolite, is produced by oxidative decarboxylation of pyruvate. When the enzyme genes of this pathway are examined in completely sequenced genomes, the reaction steps of three-carbon compounds from glycerone-P to pyruvate form a conserved core module, which is found in almost all organisms and which sometimes contains operon structures in bacterial genomes. Gluconeogenesis is a synthesis pathway of glucose from noncarbohydrate precursors. It is essentially a reversal of glycolysis with minor variations of alternative paths.

Glycolysis (Embden-Meyerhof pathway), glucose => pyruvate (module M00001, complete in this genome)
Step 1: alpha-D-Glucose => alpha-D-Glucose 6-phosphate. ATP + alpha-D-Glucose <=> ADP + alpha-D-Glucose 6-phosphate (R01786, EC 2.7.1.2). Catalysed by glucokinase: LC071_01270, LC071_03895, LC071_06795, LC071_08645.
Step 2: alpha-D-Glucose 6-phosphate <=> D-Fructose 6-phosphate (R13199, EC 5.3.1.9). Catalysed by glucose-6-phosphate isomerase: LC071_06845.
Step 3: D-Fructose 6-phosphate => D-Fructose 1,6-bisphosphate. ATP + D-Fructose 6-phosphate <=> ADP + D-Fructose 1,6-bisphosphate (R00756, EC 2.7.1.11). Catalysed by 6-phosphofructokinase 1: pfkA (LC071_05590); ATP-dependent phosphofructokinase / diphosphate-dependent phosphofructokinase: LC071_08710.
Step 4: D-Fructose 1,6-bisphosphate <=> Glycerone phosphate + D-Glyceraldehyde 3-phosphate (R01068, EC 4.1.2.13). Catalysed by fructose-bisphosphate aldolase, class I: LC071_01985; fructose-bisphosphate aldolase, class II: LC071_08700, fba (LC071_10535).
Step 5: Glycerone phosphate <=> D-Glyceraldehyde 3-phosphate. D-Glyceraldehyde 3-phosphate <=> Glycerone phosphate (R01015, EC 5.3.1.1). Catalysed by triosephosphate isomerase (TIM): tpiA (LC071_08045).
Step 6: D-Glyceraldehyde 3-phosphate <=> 3-Phospho-D-glyceroyl phosphate. D-Glyceraldehyde 3-phosphate + Orthophosphate + NAD+ <=> 3-Phospho-D-glyceroyl phosphate + NADH + H+ (R01061, EC 1.2.1.12, 1.2.1.59). Catalysed by glyceraldehyde 3-phosphate dehydrogenase (phosphorylating): gap (LC071_08055); glyceraldehyde-3-phosphate dehydrogenase (NAD(P)+) (phosphorylating): LC071_05500. Alternatively: D-Glyceraldehyde 3-phosphate + Orthophosphate + NADP+ <=> 3-Phospho-D-glyceroyl phosphate + NADPH + H+ (R01063, EC 1.2.1.59). Catalysed by glyceraldehyde-3-phosphate dehydrogenase (NAD(P)+) (phosphorylating): LC071_05500.
Step 7: 3-Phospho-D-glyceroyl phosphate <=> 3-Phospho-D-glycerate. ATP + 3-Phospho-D-glycerate <=> ADP + 3-Phospho-D-glyceroyl phosphate (R01512, EC 2.7.2.3). Catalysed by phosphoglycerate kinase: LC071_08050.
Step 8: 3-Phospho-D-glycerate <=> 2-Phospho-D-glycerate. 2-Phospho-D-glycerate <=> 3-Phospho-D-glycerate (R01518, EC 5.4.2.11, 5.4.2.12). Catalysed by 2,3-bisphosphoglycerate-dependent phosphoglycerate mutase: LC071_08890, LC071_15310; 2,3-bisphosphoglycerate-independent phosphoglycerate mutase: gpmI (LC071_08040).
Step 9: 2-Phospho-D-glycerate <=> Phosphoenolpyruvate. 2-Phospho-D-glycerate <=> Phosphoenolpyruvate + H2O (R00658, EC 4.2.1.11). Catalysed by enolase 1/2/3: eno (LC071_08035).
Step 10: Phosphoenolpyruvate => Pyruvate. ATP + Pyruvate <=> ADP + Phosphoenolpyruvate (R00200, EC 2.7.1.40). Catalysed by pyruvate kinase: pyk (LC071_05585).

Gluconeogenesis, oxaloacetate => fructose-6P (module M00003, complete in this genome)
Step 1: Oxaloacetate => Phosphoenolpyruvate. ATP + Oxaloacetate <=> ADP + Phosphoenolpyruvate + CO2 (R00341, EC 4.1.1.49). Catalysed by phosphoenolpyruvate carboxykinase (ATP): pckA (LC071_06145).
Step 2: Phosphoenolpyruvate <=> 2-Phospho-D-glycerate. Reaction R00658 (eno), as in step 9 of module M00001.
Step 3: 2-Phospho-D-glycerate <=> 3-Phospho-D-glycerate. Reaction R01518 (LC071_08890, LC071_15310, gpmI), as in step 8 of module M00001.
Step 4: 3-Phospho-D-glycerate <=> 3-Phospho-D-glyceroyl phosphate. Reaction R01512 (LC071_08050), as in step 7 of module M00001.
Step 5: 3-Phospho-D-glyceroyl phosphate <=> D-Glyceraldehyde 3-phosphate. Reaction R01061 (gap, LC071_05500), as in step 6 of module M00001. Alternatively: Reaction R01063 (LC071_05500), as in step 6 of module M00001.
Step 6: D-Glyceraldehyde 3-phosphate <=> Glycerone phosphate. Reaction R01015 (tpiA), as in step 5 of module M00001.
Step 7: Glycerone phosphate + D-Glyceraldehyde 3-phosphate <=> D-Fructose 1,6-bisphosphate. Reaction R01068 (LC071_01985, LC071_08700, fba), as in step 4 of module M00001.
Step 8: D-Fructose 1,6-bisphosphate => D-Fructose 6-phosphate. D-Fructose 1,6-bisphosphate + H2O <=> D-Fructose 6-phosphate + Orthophosphate (R00762, EC 3.1.3.11). Catalysed by fructose-1,6-bisphosphatase II: glpX (LC071_10520); fructose-1,6-bisphosphatase III: fbp (LC071_02220).

Pyruvate oxidation, pyruvate => acetyl-CoA (module M00307, complete in this genome)
Step 1: Pyruvate + Thiamin diphosphate => 2-(alpha-Hydroxyethyl)thiamine diphosphate. Pyruvate + Thiamin diphosphate <=> 2-(alpha-Hydroxyethyl)thiamine diphosphate + CO2 (R00014, EC 1.2.4.1). Catalysed by pyruvate dehydrogenase E1 component subunit alpha: pdhA (LC071_15230), pdhA (LC071_21135); pyruvate dehydrogenase E1 component subunit beta: LC071_15235, LC071_21140.
Step 2: 2-(alpha-Hydroxyethyl)thiamine diphosphate + Enzyme N6-(lipoyl)lysine <=> [Dihydrolipoyllysine-residue acetyltransferase] S-acetyldihydrolipoyllysine + Thiamin diphosphate (R03270, EC 1.2.4.1). Catalysed by pyruvate dehydrogenase E1 component subunit alpha: pdhA; pyruvate dehydrogenase E1 component subunit beta: LC071_15235, LC071_21140.
Step 3: [Dihydrolipoyllysine-residue acetyltransferase] S-acetyldihydrolipoyllysine <=> Acetyl-CoA + Enzyme N6-(dihydrolipoyl)lysine. Acetyl-CoA + Enzyme N6-(dihydrolipoyl)lysine <=> CoA + [Dihydrolipoyllysine-residue acetyltransferase] S-acetyldihydrolipoyllysine (R02569, EC 2.3.1.12). Catalysed by pyruvate dehydrogenase E2 component (dihydrolipoyllysine-residue acetyltransferase): LC071_15240, LC071_21145.
Alternative to steps 1-3: Pyruvate => Acetyl-CoA. Pyruvate + CoA + NAD+ <=> Acetyl-CoA + CO2 + NADH + H+ (R00209, EC 1.2.1.104). Catalysed by pyruvate dehydrogenase E1 component subunit alpha: pdhA; pyruvate dehydrogenase E1 component subunit beta: LC071_15235, LC071_21140; dihydrolipoyl dehydrogenase: lpdA (LC071_03515), LC071_15245, lpdA (LC071_21150); pyruvate dehydrogenase E2 component (dihydrolipoyllysine-residue acetyltransferase): LC071_15240, LC071_21145.
Step 4: Enzyme N6-(dihydrolipoyl)lysine <=> Enzyme N6-(lipoyl)lysine. Enzyme N6-(dihydrolipoyl)lysine + NAD+ <=> Enzyme N6-(lipoyl)lysine + NADH + H+ (R07618, EC 1.8.1.4). Catalysed by dihydrolipoyl dehydrogenase: lpdA, LC071_15245.

Further reactions
alpha-D-Glucose <=> beta-D-Glucose (R01602, EC 5.1.3.3). Catalysed by aldose 1-epimerase: LC071_11270.
beta-D-Glucose => beta-D-Glucose 6-phosphate. ATP + beta-D-Glucose <=> ADP + beta-D-Glucose 6-phosphate (R01600, EC 2.7.1.2). Catalysed by glucokinase: LC071_01270, LC071_03895, LC071_06795, LC071_08645.
alpha-D-Glucose 6-phosphate <=> beta-D-Glucose 6-phosphate (R02739, EC 5.3.1.9). Catalysed by glucose-6-phosphate isomerase: LC071_06845.
alpha-D-Glucose 6-phosphate <=> beta-D-Fructose 6-phosphate (R02740, EC 5.3.1.9). Catalysed by glucose-6-phosphate isomerase: LC071_06845.
D-Fructose 6-phosphate <=> D-Fructose 1,6-bisphosphate. Diphosphate + D-Fructose 6-phosphate <=> Orthophosphate + D-Fructose 1,6-bisphosphate (R00764, EC 2.7.1.90). Catalysed by ATP-dependent phosphofructokinase / diphosphate-dependent phosphofructokinase: LC071_08710.
Acetate => Acetyl-CoA. ATP + Acetate + CoA <=> AMP + Diphosphate + Acetyl-CoA (R00235, EC 6.2.1.1). Catalysed by acetyl-CoA synthetase: LC071_05780.
Acetaldehyde <=> Acetate. Acetaldehyde + NAD+ + H2O <=> Acetate + NADH + H+ (R00710, EC 1.2.1.3). Catalysed by aldehyde dehydrogenase (NAD+): LC071_06285, LC071_11000, LC071_11300, LC071_13655, LC071_19385.
(S)-Lactate <=> Pyruvate. (S)-Lactate + NAD+ <=> Pyruvate + NADH + H+ (R00703, EC 1.1.1.27). Catalysed by L-lactate dehydrogenase: LC071_07210, LC071_13735.
Ethanol <=> Acetaldehyde. Ethanol + NAD+ <=> Acetaldehyde + NADH + H+ (R00754, EC 1.1.1.1). Catalysed by S-(hydroxymethyl)glutathione dehydrogenase / alcohol dehydrogenase: LC071_06625, LC071_16435, LC071_19390.
D-Glucose 1-phosphate <=> alpha-D-Glucose 6-phosphate (R00959, EC 5.4.2.2). Catalysed by phosphoglucomutase: LC071_09850, LC071_14720.
D-Glucose => alpha-D-Glucose 6-phosphate. Protein N(pi)-phospho-L-histidine + D-Glucose <=> Protein histidine + alpha-D-Glucose 6-phosphate (R02738, EC 2.7.1.199). Catalysed by sugar PTS system EIIA component: LC071_19730; glucose PTS system EIICBA or EIICB component: ptsG (LC071_05240).
Salicin => Salicin 6-phosphate. Protein N(pi)-phospho-L-histidine + Salicin <=> Protein histidine + Salicin 6-phosphate (R04394, EC 2.7.1.-). Catalysed by sugar PTS system EIIA component: LC071_19730.
Arbutin => Arbutin 6-phosphate. Protein N(pi)-phospho-L-histidine + Arbutin <=> Protein histidine + Arbutin 6-phosphate (R05132, EC 2.7.1.-). Catalysed by sugar PTS system EIIA component: LC071_19730.

Modules complete in this genome
Glycolysis, core module involving three-carbon compounds (M00002)
Gluconeogenesis, oxaloacetate => fructose-6P (M00003)
Glycolysis (Embden-Meyerhof pathway), glucose => pyruvate (M00001)
Pyruvate oxidation, pyruvate => acetyl-CoA (M00307)
